CMP-3-deoxy-D-manno-octulosonate biosynthesis in Flavobacterium omnivorum

Class: Nucleotide-sugar biosynthesis. Proteins placed by automatic annotation (unreviewed entries).

Sub-pathway: CMP-3-deoxy-D-manno-octulosonate from 3-deoxy-D-manno-octulosonate and CTP
Step 1 of 1: 3-deoxy-manno-octulosonate cytidylyltransferase (EC 2.7.7.38). Genes: kdsB (SAMN04488062_104306, A0A1G8A340)
  3-deoxy-alpha-D-manno-oct-2-ulosonate + CTP = CMP-3-deoxy-beta-D-manno-octulosonate + diphosphate [RHEA:23448]
